Pathway: Citrate cycle (TCA cycle) - Trichoplusia ni (cabbage looper)
KEGG pathway tnl00020
Organism: Trichoplusia ni (cabbage looper) (Eukaryotes > Animals > Insects > Lepidoptera)
The steps and any description are KEGG's general ones. This genome's genes are matched to them by orthology.
Class: Metabolism > Carbohydrate metabolism

The citrate cycle (TCA cycle, Krebs cycle) is an important aerobic pathway for the final steps of the oxidation of carbohydrates and fatty acids. The cycle starts with acetyl-CoA, the activated form of acetate, derived from glycolysis and pyruvate oxidation for carbohydrates and from beta oxidation of fatty acids. The two-carbon acetyl group in acetyl-CoA is transferred to the four-carbon compound of oxaloacetate to form the six-carbon compound of citrate. In a series of reactions two carbons in citrate are oxidized to CO2 and the reaction pathway supplies NADH for use in the oxidative phosphorylation and other metabolic processes. The pathway also supplies important precursor metabolites including 2-oxoglutarate. At the end of the cycle the remaining four-carbon part is transformed back to oxaloacetate. According to the genome sequence data, many organisms seem to lack genes for the full cycle, but contain genes for specific segments.

Citrate cycle, first carbon oxidation, oxaloacetate => 2-oxoglutarate (module M00010, complete in this genome)
(1) Oxaloacetate + Acetyl-CoA <=> Citrate. Citrate + CoA <=> Acetyl-CoA + H2O + Oxaloacetate (R00351, EC 2.3.3.1). Catalysed by citrate synthase: kdn (113496076).
(2) Citrate <=> Isocitrate. Citrate <=> cis-Aconitate + H2O (R01325, EC 4.2.1.3). Catalysed by aconitate hydratase: 113491646, mAcon1 (113494725). Then: Isocitrate <=> cis-Aconitate + H2O (R01900, EC 4.2.1.3). Catalysed by aconitate hydratase: 113491646, mAcon1. Alternatively: Citrate <=> Isocitrate (R01324, EC 4.2.1.3). Catalysed by aconitate hydratase: 113491646, mAcon1.
(3) Isocitrate => 2-Oxoglutarate. Isocitrate + NADP+ <=> Oxalosuccinate + NADPH + H+ (R01899, EC 1.1.1.42). Catalysed by isocitrate dehydrogenase: 113492710, Idh (113504438), 113507131. Then: Oxalosuccinate <=> 2-Oxoglutarate + CO2 (R00268, EC 1.1.1.42). Catalysed by isocitrate dehydrogenase: 113492710, Idh, 113507131. Alternatively: Isocitrate + NADP+ <=> 2-Oxoglutarate + CO2 + NADPH + H+ (R00267, EC 1.1.1.42). Catalysed by isocitrate dehydrogenase: 113492710, Idh, 113507131. Alternatively: Isocitrate + NAD+ <=> 2-Oxoglutarate + CO2 + NADH + H+ (R00709, EC 1.1.1.41). Catalysed by isocitrate dehydrogenase (NAD+): Idh3a (113493780), Idh3b (113495386), Idh3g (113502727).

Pyruvate oxidation, pyruvate => acetyl-CoA (module M00307, complete in this genome)
(1) Pyruvate + Thiamin diphosphate => 2-(alpha-Hydroxyethyl)thiamine diphosphate. Pyruvate + Thiamin diphosphate <=> 2-(alpha-Hydroxyethyl)thiamine diphosphate + CO2 (R00014, EC 1.2.4.1). Catalysed by pyruvate dehydrogenase E1 component subunit alpha: 113499842, 113499844; pyruvate dehydrogenase E1 component subunit beta: Pdhb (113496524).
(2) 2-(alpha-Hydroxyethyl)thiamine diphosphate + Enzyme N6-(lipoyl)lysine <=> [Dihydrolipoyllysine-residue acetyltransferase] S-acetyldihydrolipoyllysine + Thiamin diphosphate (R03270, EC 1.2.4.1). Catalysed by pyruvate dehydrogenase E1 component subunit alpha: 113499842, 113499844; pyruvate dehydrogenase E1 component subunit beta: Pdhb.
(3) [Dihydrolipoyllysine-residue acetyltransferase] S-acetyldihydrolipoyllysine <=> Acetyl-CoA + Enzyme N6-(dihydrolipoyl)lysine. Acetyl-CoA + Enzyme N6-(dihydrolipoyl)lysine <=> CoA + [Dihydrolipoyllysine-residue acetyltransferase] S-acetyldihydrolipoyllysine (R02569, EC 2.3.1.12). Catalysed by pyruvate dehydrogenase E2 component (dihydrolipoyllysine-residue acetyltransferase): muc (113507738).
Alternative to steps 1-3: Pyruvate => Acetyl-CoA. Pyruvate + CoA + NAD+ <=> Acetyl-CoA + CO2 + NADH + H+ (R00209, EC 1.2.1.104). Catalysed by pyruvate dehydrogenase E1 component subunit alpha: 113499842, 113499844; pyruvate dehydrogenase E1 component subunit beta: Pdhb; dihydrolipoyl dehydrogenase: DLDH (113502406); pyruvate dehydrogenase E2 component (dihydrolipoyllysine-residue acetyltransferase): muc.
(4) Enzyme N6-(dihydrolipoyl)lysine <=> Enzyme N6-(lipoyl)lysine. Enzyme N6-(dihydrolipoyl)lysine + NAD+ <=> Enzyme N6-(lipoyl)lysine + NADH + H+ (R07618, EC 1.8.1.4). Catalysed by dihydrolipoyl dehydrogenase: DLDH.

Citrate cycle (TCA cycle, Krebs cycle) (module M00009, partly present)
(1) Acetyl-CoA + Oxaloacetate <=> Citrate. Reaction R00351 (kdn), as in step 1 of module M00010.
(2) Citrate <=> Isocitrate. Reaction R01325 (113491646, mAcon1), as in step 2 of module M00010. Then: Reaction R01900 (113491646, mAcon1), as in step 2 of module M00010. Alternatively: Reaction R01324 (113491646, mAcon1), as in step 2 of module M00010.
(3) Isocitrate => 2-Oxoglutarate. Reaction R01899 (113492710, Idh, 113507131), as in step 3 of module M00010. Then: Reaction R00268 (113492710, Idh, 113507131), as in step 3 of module M00010. Alternatively: Reaction R00267 (113492710, Idh, 113507131), as in step 3 of module M00010. Alternatively: Reaction R00709 (Idh3a, Idh3b, Idh3g), as in step 3 of module M00010.
(4) 2-Oxoglutarate + Enzyme N6-(lipoyl)lysine => [Dihydrolipoyllysine-residue succinyltransferase] S-succinyldihydrolipoyllysine. 2-Oxoglutarate + Thiamin diphosphate <=> 3-Carboxy-1-hydroxypropyl-ThPP + CO2 (R00621, EC 1.2.4.2). Catalysed by 2-oxoglutarate dehydrogenase E1 component: Nc73EF (113495459), 113504632. Then: 3-Carboxy-1-hydroxypropyl-ThPP + Enzyme N6-(lipoyl)lysine <=> [Dihydrolipoyllysine-residue succinyltransferase] S-succinyldihydrolipoyllysine + Thiamin diphosphate (R03316, EC 1.2.4.2). Catalysed by 2-oxoglutarate dehydrogenase E1 component: Nc73EF, 113504632. Alternatively: 2-Oxoglutarate + Enzyme N6-(lipoyl)lysine <=> [Dihydrolipoyllysine-residue succinyltransferase] S-succinyldihydrolipoyllysine + CO2 (R01700, EC 1.2.4.2). Catalysed by 2-oxoglutarate dehydrogenase E1 component: Nc73EF, 113504632.
(5) [Dihydrolipoyllysine-residue succinyltransferase] S-succinyldihydrolipoyllysine <=> Succinyl-CoA + Enzyme N6-(dihydrolipoyl)lysine. Succinyl-CoA + Enzyme N6-(dihydrolipoyl)lysine <=> CoA + [Dihydrolipoyllysine-residue succinyltransferase] S-succinyldihydrolipoyllysine (R02570, EC 2.3.1.61). Catalysed by 2-oxoglutarate dehydrogenase E2 component (dihydrolipoamide succinyltransferase): 113492358, 113498769.
(6) Enzyme N6-(dihydrolipoyl)lysine <=> Enzyme N6-(lipoyl)lysine. Reaction R07618 (DLDH), as in step 4 of module M00307.
(7) Succinyl-CoA <=> Succinate. GTP + Succinate + CoA <=> GDP + Orthophosphate + Succinyl-CoA (R00432, EC 6.2.1.4). Catalysed by succinyl-CoA synthetase beta subunit: ScsbetaG (113492603), ScsbetaA (113493526). Alternatively: ITP + Succinate + CoA <=> IDP + Orthophosphate + Succinyl-CoA (R00727, EC 6.2.1.4). Catalysed by succinyl-CoA synthetase beta subunit: ScsbetaG, ScsbetaA.
(8) Succinate <=> Fumarate. Quinone + Succinate <=> Hydroquinone + Fumarate (R02164, EC 1.3.5.1). Catalysed by succinate dehydrogenase (ubiquinone) flavoprotein subunit: SdhA (113493067), 113504226; succinate dehydrogenase (ubiquinone) iron-sulfur subunit: SdhB (113494956), 113500096; succinate dehydrogenase (ubiquinone) cytochrome b560 subunit: 113504214, 113505240; succinate dehydrogenase (ubiquinone) membrane anchor subunit: SdhD (113504791).
(9) Fumarate <=> (S)-Malate. (S)-Malate <=> Fumarate + H2O (R01082, EC 4.2.1.2). Catalysed by fumarate hydratase, class II: 113495603.
(10) (S)-Malate <=> Oxaloacetate. (S)-Malate + NAD+ <=> Oxaloacetate + NADH + H+ (R00342, EC 1.1.1.37). Catalysed by malate dehydrogenase: 113496354, Mdh1 (113497832); malate dehydrogenase: Mdh2 (113495992), 113498894, 113507632, 113508456, 113508457.

Further reactions
Acetyl-CoA + Oxaloacetate <=> Citrate. ATP + Citrate + CoA <=> ADP + Orthophosphate + Acetyl-CoA + Oxaloacetate (R00352, EC 2.3.3.8). Catalysed by ATP citrate (pro-S)-lyase: ATPCL (113505697).
Oxaloacetate => Phosphoenolpyruvate. GTP + Oxaloacetate <=> GDP + Phosphoenolpyruvate + CO2 (R00431, EC 4.1.1.32). Catalysed by phosphoenolpyruvate carboxykinase (GTP): 113494263.
Oxaloacetate => Phosphoenolpyruvate. ITP + Oxaloacetate <=> IDP + Phosphoenolpyruvate + CO2 (R00726, EC 4.1.1.32). Catalysed by phosphoenolpyruvate carboxykinase (GTP): 113494263.
Pyruvate => Oxaloacetate. ATP + Pyruvate + HCO3- <=> ADP + Orthophosphate + Oxaloacetate (R00344, EC 6.4.1.1). Catalysed by pyruvate carboxylase: 113503833, 113503835, 113503974.

Compounds on the reference map, across all species
Pyruvate; Acetyl-CoA; 2-Oxoglutarate; Oxaloacetate; Succinate; Thiamin diphosphate; Phosphoenolpyruvate; Succinyl-CoA; Fumarate; (S)-Malate; Citrate; Isocitrate; cis-Aconitate; 2-(alpha-Hydroxyethyl)thiamine diphosphate; Oxalosuccinate; 3-Carboxy-1-hydroxypropyl-ThPP; Enzyme N6-(lipoyl)lysine; Enzyme N6-(dihydrolipoyl)lysine; [Dihydrolipoyllysine-residue succinyltransferase] S-succinyldihydrolipoyllysine; [Dihydrolipoyllysine-residue acetyltransferase] S-acetyldihydrolipoyllysine

Modules complete in this genome
Citrate cycle, first carbon oxidation, oxaloacetate => 2-oxoglutarate (M00010)
Gluconeogenesis, oxaloacetate => fructose-6P (M00003)
Pyruvate oxidation, pyruvate => acetyl-CoA (M00307)

Related pathways
Glycolysis / Gluconeogenesis; Ascorbate and aldarate metabolism; Fatty acid biosynthesis; Fatty acid elongation; Fatty acid degradation; Oxidative phosphorylation; Arginine biosynthesis; Alanine, aspartate and glutamate metabolism; Valine, leucine and isoleucine degradation; Tyrosine metabolism; D-Amino acid metabolism; Glyoxylate and dicarboxylate metabolism
